Benzoate degradation - Aminirod propionatiphilus
KEGG pathway aprp00362
Organism: Aminirod propionatiphilus (Prokaryotes > Bacteria > Synergistota > Aminirod)
Genes are placed on KEGG's reference pathway by orthology. The organism may not use every step.
Class: Metabolism > Xenobiotics biodegradation and metabolism

Reactions:
2-Hydroxymuconate <=> gamma-Oxalocrotonate (R03966, EC 5.3.2.6). Catalysed by 4-oxalocrotonate tautomerase: KIH16_02515.
Acetoacetyl-CoA => Acetyl-CoA. 2 Acetyl-CoA <=> CoA + Acetoacetyl-CoA (R00238, EC 2.3.1.9). Catalysed by acetyl-CoA C-acetyltransferase: KIH16_08290.
Glutaconyl-1-CoA => Crotonoyl-CoA. Glutaconyl-1-CoA <=> Crotonoyl-CoA + CO2 (R03028, EC 1.3.8.6, 7.2.4.5). Catalysed by carboxybiotin decarboxylase: KIH16_02190, KIH16_03890, KIH16_06880; glutaconyl-CoA/methylmalonyl-CoA decarboxylase subunit gamma: KIH16_02185, KIH16_06885.
